Transport in marine actinobacterium PHSC20C1
Subsystem of EMBL GEMs marine actinobacterium PHSC20C1, a genome-scale metabolic model of marine actinobacterium PHSC20C1. It holds 74 reactions and 88 genes.
The model file names no subsystems; reactions are grouped by the subsystem or pathway that their identifiers have in BiGG, VMH, KEGG or MetaCyc, so a group may be only a fragment of its pathway.

reaction | equation | compartment | EC | gene rule | PMID
2PGLYCt6: 2 Phosphoglycolate transport inout via proton symport | H+ [extracellular space] + 2-Phosphoglycolate [extracellular space] <-> 2-Phosphoglycolate [cytosol] + H+ [cytosol] | several | - | - | -
ABTt_1: L arabinitol transport via passive diffusion | L Arabinitol [extracellular space] <-> L Arabinitol [cytosol] | several | - | - | -
ADNt2: Adenosine transport in via proton symport | Adenosine [extracellular space] + H+ [extracellular space] -> Adenosine [cytosol] + H+ [cytosol] | several | - | WP_040799768.1 | -
ARBt2r: L-arabinose transport via proton symport | L-Arabinose [extracellular space] + H+ [extracellular space] <-> L-Arabinose [cytosol] + H+ [cytosol] | several | - | WP_009773811.1 | -
ASNt2r: L asparagine reversible transport via proton symport | L-Asparagine [extracellular space] + H+ [extracellular space] <-> L-Asparagine [cytosol] + H+ [cytosol] | several | - | - | -
BUTSabc: Butanesulfonate transport via ABC system | ATP [cytosol] + H2O [cytosol] + Butanesulfonate [extracellular space] -> ADP [cytosol] + H+ [cytosol] + Phosphate [cytosol] + Butanesulfonate [cytosol] | several | - | WP_009772259.1 and WP_009772260.1 and WP_083772881.1 | -
CAt4: Calcium transport inout via proton antiporter | Calcium [cytosol] + H+ [extracellular space] <-> H+ [cytosol] + Calcium [extracellular space] | several | - | WP_009773786.1 | -
CD2abc1: Cadmium transport out via ABC system | ATP [cytosol] + Cadmium [cytosol] + H2O [cytosol] -> ADP [cytosol] + H+ [cytosol] + Phosphate [cytosol] + Cadmium [extracellular space] | several | 3.6.3.46 | WP_009773795.1 | -
CHLabc: Choline transport via ABC system | ATP [cytosol] + H2O [cytosol] + Choline [extracellular space] -> ADP [cytosol] + Choline [cytosol] + H+ [cytosol] + Phosphate [cytosol] | several | - | WP_009772491.1 and WP_009772492.1 and WP_009772493.1 and WP_009772494.1 | -
CLt3r_2: Chloride transport via proton antiport (2:1) (periplasm) | H+ [cytosol] + 2 Chloride [extracellular space] <-> 2 Chloride [cytosol] + H+ [extracellular space] | several | - | - | -
COabc: Cobalt transport via ABC system | ATP [cytosol] + H2O [cytosol] + Co2+ [extracellular space] -> ADP [cytosol] + Co2+ [cytosol] + H+ [cytosol] + Phosphate [cytosol] | several | - | WP_009772634.1 and WP_083772895.1 | -
CRNabc: L-carnitine transport via ABC system | ATP [cytosol] + H2O [cytosol] + L-Carnitine [extracellular space] -> ADP [cytosol] + L-Carnitine [cytosol] + H+ [cytosol] + Phosphate [cytosol] | several | - | WP_009772491.1 and WP_009772492.1 and WP_009772493.1 and WP_009772494.1 | -
CSNt2: Cytosine transport in via proton symport | Cytosine [extracellular space] + H+ [extracellular space] -> Cytosine [cytosol] + H+ [cytosol] | several | - | WP_009773953.1 or WP_040799768.1 | -
DACTt3: Diacetyl transport out via proton antiport | H+ [extracellular space] + Diacetyl [cytosol] -> H+ [cytosol] + Diacetyl [extracellular space] | several | - | - | -
DDCAt2pp: Dodecanoate transport via proton symport | Dodecanoate (n-C12:0) [periplasm] + H+ [periplasm] -> Dodecanoate (n-C12:0) [cytosol] + H+ [cytosol] | several | - | - | -
ETHSabc: Ethanesulfonate transport via ABC system | ATP [cytosol] + H2O [cytosol] + Ethanesulfonate [extracellular space] -> ADP [cytosol] + H+ [cytosol] + Phosphate [cytosol] + Ethanesulfonate [cytosol] | several | - | WP_009772259.1 and WP_009772260.1 and WP_083772881.1 | -
FE2abc: Iron (II) transport via ABC system | ATP [cytosol] + H2O [cytosol] + Fe2+ [extracellular space] -> ADP [cytosol] + Fe2+ [cytosol] + H+ [cytosol] + Phosphate [cytosol] | several | - | WP_009772525.1 | -
FE3t: Ferric iron uptake, plasma membrane | Fe3+ [extracellular space] -> Fe3+ [cytosol] | several | - | WP_009774248.1 and WP_009774249.1 and WP_009774250.1 | -
FEDCabc: Iron  III  dicitrate transport via ABC system | ATP [cytosol] + H2O [cytosol] + 2 Citrate [extracellular space] + Fe3+ [extracellular space] -> ADP [cytosol] + 2 Citrate [cytosol] + Fe3+ [cytosol] + H+ [cytosol] + Phosphate [cytosol] | several | - | WP_009773262.1 and WP_009773264.1 and WP_009773265.1 | -
FOLt: Folate transport via proton simport | H+ [extracellular space] + Folate [extracellular space] <-> H+ [cytosol] + Folate [cytosol] | several | - | - | -
FRUpts: D-fructose transport via PEP:Pyr PTS | Phosphoenolpyruvate [cytosol] + D-Fructose [extracellular space] -> D-Fructose 1-phosphate [cytosol] + Pyruvate [cytosol] | several | - | WP_009774128.1 or (WP_009774045.1 and WP_009774128.1) or (WP_009773107.1 and WP_009774045.1 and WP_009774128.1) | -
GALt2: D galactose transport in via proton symport | D-Galactose [extracellular space] + H+ [extracellular space] -> D-Galactose [cytosol] + H+ [cytosol] | several | - | WP_009773811.1 | -
GLCabc: D-glucose transport via ABC system | ATP [cytosol] + H2O [cytosol] + D-Glucose [extracellular space] -> ADP [cytosol] + D-Glucose [cytosol] + H+ [cytosol] + Phosphate [cytosol] | several | 3.6.3.17 | WP_009772950.1 and WP_009773501.1 and WP_083772935.1 | -
GLCNt2ir: D gluconate transport via proton symport | H+ [extracellular space] + D Gluconate [extracellular space] -> H+ [cytosol] + D Gluconate [cytosol] | several | - | WP_009774148.1 | -
GLCNt2r: D-gluconate transport via proton symport, reversible | D-Gluconate [extracellular space] + H+ [extracellular space] <-> D-Gluconate [cytosol] + H+ [cytosol] | several | - | WP_009774148.1 | -
GLNabc: L-glutamine transport via ABC system | ATP [cytosol] + H2O [cytosol] + L-Glutamine [extracellular space] -> ADP [cytosol] + L-Glutamine [cytosol] + H+ [cytosol] + Phosphate [cytosol] | several | 3.6.3.21 | (WP_009771682.1 and WP_009774088.1 and WP_040800830.1) or (WP_009771946.1 and WP_009771947.1 and WP_009771948.1 and WP_009771949.1) | -
GLUabc: L-glutamate transport via ABC system | ATP [cytosol] + H2O [cytosol] + L-Glutamate [extracellular space] -> ADP [cytosol] + L-Glutamate [cytosol] + H+ [cytosol] + Phosphate [cytosol] | several | 3.6.3.21 | WP_009771946.1 and WP_009773866.1 | -
GLYBabc: Glycine betaine transport via ABC system | ATP [cytosol] + H2O [cytosol] + Glycine betaine [extracellular space] -> ADP [cytosol] + Glycine betaine [cytosol] + H+ [cytosol] + Phosphate [cytosol] | several | - | (WP_009772614.1 and WP_009772615.1 and WP_050750895.1) or (WP_009772491.1 and WP_009772492.1 and WP_009772493.1 and WP_009772494.1) | -
GLYBt2r: Glycine betaine transport via proton symport, reversible | Glycine betaine [extracellular space] + H+ [extracellular space] <-> Glycine betaine [cytosol] + H+ [cytosol] | several | - | WP_009771726.1 | -
GLYC3Pabc: Sn-Glycerol 3-phosphate transport via ABC system | ATP [cytosol] + H2O [cytosol] + Glycerol 3-phosphate [extracellular space] -> ADP [cytosol] + Glycerol 3-phosphate [cytosol] + H+ [cytosol] + Phosphate [cytosol] | several | 3.6.3.20 | WP_009772560.1 and WP_009773250.1 and WP_083772911.1 | -
HDCAt2pp: Hexadecanoate transport via proton symport | H+ [periplasm] + Hexadecanoate (n-C16:0) [periplasm] -> H+ [cytosol] + Hexadecanoate (n-C16:0) [cytosol] | several | - | - | -
HEXSabc: Hexanesulfonate transport via ABC system | ATP [cytosol] + H2O [cytosol] + Hexanesulfonate [extracellular space] -> ADP [cytosol] + H+ [cytosol] + Phosphate [cytosol] + Hexanesulfonate [cytosol] | several | - | WP_009772259.1 and WP_009772260.1 and WP_083772881.1 | -
HGt: Mercury transport | Hg2+ [extracellular space] <-> Hg2+ [cytosol] | several | - | WP_009773188.1 | -
HISt2r: L histidine reversible transport via proton symport | H+ [extracellular space] + L-Histidine [extracellular space] <-> H+ [cytosol] + L-Histidine [cytosol] | several | - | WP_040799493.1 | -
INSt2: Inosine transport in via proton symport | H+ [extracellular space] + Inosine [extracellular space] -> H+ [cytosol] + Inosine [cytosol] | several | - | WP_040799768.1 | -
ISTNTabc: Isethionate transport via ABC system | ATP [cytosol] + H2O [cytosol] + Isethionate [extracellular space] -> ADP [cytosol] + H+ [cytosol] + Phosphate [cytosol] + Isethionate [cytosol] | several | - | WP_009772259.1 and WP_009772260.1 and WP_083772881.1 | -
LCTSabc: Lactose transport via ABC system (import) | ATP [cytosol] + H2O [cytosol] + Lactose [extracellular space] -> ADP [cytosol] + H+ [cytosol] + Lactose [cytosol] + Phosphate [cytosol] | several | - | WP_009774157.1 and WP_009774158.1 and WP_009774159.1 | -
LEUabc: L-leucine transport via ABC system | ATP [cytosol] + H2O [cytosol] + L-Leucine [extracellular space] -> ADP [cytosol] + H+ [cytosol] + L-Leucine [cytosol] + Phosphate [cytosol] | several | - | WP_009771845.1 and WP_009771848.1 and WP_009773064.1 and WP_009773354.1 and WP_009773358.1 | -
LYSt3r: L lysine transport out via proton antiport reversible | L-Lysine [cytosol] + H+ [extracellular space] -> H+ [cytosol] + L-Lysine [extracellular space] | several | - | WP_009771732.1 | -
MALTabc: Maltose transport via ABC system | ATP [cytosol] + H2O [cytosol] + Maltose [extracellular space] -> ADP [cytosol] + H+ [cytosol] + Maltose [cytosol] + Phosphate [cytosol] | several | 3.6.3.19 | WP_009772950.1 and WP_009773501.1 and WP_083772935.1 | -
MALTHPabc | ATP [cytosol] + H2O [cytosol] + Maltoheptaose [extracellular space] -> ADP [cytosol] + H+ [cytosol] + Maltoheptaose [cytosol] + Phosphate [cytosol] | several | - | WP_009772950.1 and WP_009773501.1 and WP_083772935.1 | -
METabc: L-methionine transport via ABC system | ATP [cytosol] + H2O [cytosol] + L-Methionine [extracellular space] -> ADP [cytosol] + H+ [cytosol] + L-Methionine [cytosol] + Phosphate [cytosol] | several | - | WP_009772516.1 and WP_009772517.1 and WP_009772518.1 | -
MNLpts: Mannitol transport via PEP:Pyr PTS | Phosphoenolpyruvate [cytosol] + D-Mannitol [extracellular space] -> D-Mannitol 1-phosphate [cytosol] + Pyruvate [cytosol] | several | - | WP_009773106.1 and WP_009773107.1 and WP_009774045.1 | -
MNt2: Manganese transport in via proton symport | H+ [extracellular space] + Mn2+ [extracellular space] -> H+ [cytosol] + Mn2+ [cytosol] | several | - | - | -
MSO3abc: Methanesulfonate transport via ABC system | ATP [cytosol] + H2O [cytosol] + Methanesulfonate [extracellular space] -> ADP [cytosol] + H+ [cytosol] + Methanesulfonate [cytosol] + Phosphate [cytosol] | several | - | WP_009772259.1 and WP_009772260.1 and WP_083772881.1 | -
NAt3_2: Sodium proton antiporter (H:NA is 2) | Sodium [cytosol] + 2 H+ [extracellular space] -> 2 H+ [cytosol] + Sodium [extracellular space] | several | - | WP_083772934.1 | -
NO2t3: Nitrite transport out via proton antiport | Nitrite [cytosol] + H+ [extracellular space] -> H+ [cytosol] + Nitrite [extracellular space] | several | - | WP_009771869.1 | -
NO3t7: Nitrate transport in via nitrite antiport | Nitrite [cytosol] + Nitrate [extracellular space] -> Nitrate [cytosol] + Nitrite [extracellular space] | several | - | WP_009772322.1 | -
OAO5t3pp: O-antigen unit (O5) translocase | H+ [periplasm] + Undecaprenyl diphosphate galactose-rhamnose-mannose-abequose-acetyl [cytosol] -> H+ [cytosol] + Undecaprenyl diphosphate galactose-rhamnose-mannose-abequose-acetyl [periplasm] | several | - | - | -
OAO5t3ex: O-antigen unit (O5) translocase | Undecaprenyl diphosphate galactose-rhamnose-mannose-abequose-acetyl [periplasm] -> Undecaprenyl diphosphate galactose-rhamnose-mannose-abequose-acetyl [extracellular space] | several | - | - | -
OCDCEAt2pp: Octadecenoate transport via proton symport | H+ [periplasm] + Octadecenoate (n-C18:1) [periplasm] -> H+ [cytosol] + Octadecenoate (n-C18:1) [cytosol] | several | - | - | -
PDIMAT: Pdima translocase | Phthiocerol dimycocerosate A (Mtb) [cytosol] -> Phthiocerol dimycocerosate A (Mtb) [extracellular space] | several | - | - | -
PIabc: Phosphate transport via ABC system | ATP [cytosol] + H2O [cytosol] + Phosphate [extracellular space] -> ADP [cytosol] + H+ [cytosol] + 2 Phosphate [cytosol] | several | 3.6.3.27 | WP_009772988.1 | -
PROabc: L-proline transport via ABC system | ATP [cytosol] + H2O [cytosol] + L-Proline [extracellular space] -> ADP [cytosol] + H+ [cytosol] + Phosphate [cytosol] + L-Proline [cytosol] | several | - | (WP_009772614.1 and WP_009772615.1 and WP_050750895.1) or (WP_009772491.1 and WP_009772492.1 and WP_009772493.1 and WP_009772494.1) | -
PTRCabc: Putrescine transport via ABC system | ATP [cytosol] + H2O [cytosol] + Putrescine [extracellular space] -> ADP [cytosol] + H+ [cytosol] + Phosphate [cytosol] + Putrescine [cytosol] | several | 3.6.3.31 | (WP_009772991.1 and WP_009772994.1 and WP_009773698.1 and WP_009773700.1) or (WP_009773407.1 and WP_009773408.1 and WP_009773409.1 and WP_009773410.1) | -
AGMPTRCtpp: Agmatine/putrescine antiporter (periplasm) | Putrescine [cytosol] + Agmatine [periplasm] <-> Agmatine [cytosol] + Putrescine [periplasm] | several | - | - | -
RIBabc: D-ribose transport via ABC system | ATP [cytosol] + H2O [cytosol] + D-Ribose [extracellular space] -> ADP [cytosol] + H+ [cytosol] + Phosphate [cytosol] + D-Ribose [cytosol] | several | 3.6.3.17 | WP_009772950.1 and WP_009773501.1 and WP_083772935.1 | -
SERabcpp: L-serine transport via ABC system (periplasm) | ATP [cytosol] + H2O [cytosol] + L-Serine [periplasm] -> ADP [cytosol] + H+ [cytosol] + Phosphate [cytosol] + L-Serine [cytosol] | several | - | WP_009773064.1 and WP_009773065.1 and WP_009773067.1 and WP_009773068.1 and WP_050750860.1 | -
SO4t2: Sulfate transport in via proton symport | H+ [extracellular space] + Sulfate [extracellular space] -> H+ [cytosol] + Sulfate [cytosol] | several | - | WP_009771697.1 or WP_040799490.1 | -
SPMDabc: Spermidine transport via ABC system | ATP [cytosol] + H2O [cytosol] + Spermidine [extracellular space] -> ADP [cytosol] + H+ [cytosol] + Phosphate [cytosol] + Spermidine [cytosol] | several | 3.6.3.31 | (WP_009772991.1 and WP_009772994.1 and WP_009773698.1 and WP_009773700.1) or (WP_009773407.1 and WP_009773408.1 and WP_009773409.1 and WP_009773410.1) | -
SULAabc: Sulfoacetate transport via ABC system | ATP [cytosol] + H2O [cytosol] + Sulfoacetate [extracellular space] -> ADP [cytosol] + H+ [cytosol] + Phosphate [cytosol] + Sulfoacetate [cytosol] | several | - | WP_009772259.1 and WP_009772260.1 and WP_083772881.1 | -
TAURabc: Taurine transport via ABC system | ATP [cytosol] + H2O [cytosol] + Taurine [extracellular space] -> ADP [cytosol] + H+ [cytosol] + Phosphate [cytosol] + Taurine [cytosol] | several | 3.6.3.36 | WP_009772259.1 and WP_009772260.1 and WP_083772881.1 | -
THRt2r: L threonine reversible transport via proton symport | H+ [extracellular space] + L-Threonine [extracellular space] <-> H+ [cytosol] + L-Threonine [cytosol] | several | - | WP_040800054.1 | -
TREabc: Trehalose  transport via ABC system | ATP [cytosol] + H2O [cytosol] + Trehalose [extracellular space] -> ADP [cytosol] + H+ [cytosol] + Phosphate [cytosol] + Trehalose [cytosol] | several | - | WP_009772950.1 and WP_009773501.1 and WP_083772935.1 | -
TTDCAt2pp: Tetradecanoate transport via proton symport | H+ [periplasm] + Tetradecanoate (n-C14:0) [periplasm] -> H+ [cytosol] + Tetradecanoate (n-C14:0) [cytosol] | several | - | - | -
XYLabc: D-xylose transport via ABC system | ATP [cytosol] + H2O [cytosol] + D-Xylose [extracellular space] -> ADP [cytosol] + H+ [cytosol] + Phosphate [cytosol] + D-Xylose [cytosol] | several | - | (WP_009771693.1 and WP_009771694.1 and WP_040799826.1) or (WP_009772801.1 and WP_009773737.1 and WP_009773745.1) or (WP_009772950.1 and WP_009773501.1 and WP_083772935.1) | -
XYLt2: D-xylose transport in via proton symport | H+ [extracellular space] + D-Xylose [extracellular space] -> H+ [cytosol] + D-Xylose [cytosol] | several | - | WP_009773811.1 | -
CD2t4: Cadminum transport out via antiport | Cadmium [cytosol] + H+ [extracellular space] + Potassium [extracellular space] -> H+ [cytosol] + Potassium [cytosol] + Cadmium [extracellular space] | several | - | WP_009773800.1 | -
NAKtr | Potassium [cytosol] + Sodium [extracellular space] -> Sodium [cytosol] + Potassium [extracellular space] | several | - | WP_009772515.1 | -
Kt1: Potassium transport via uniport (facilitated diffusion) | Potassium [extracellular space] -> Potassium [cytosol] | several | - | WP_009773024.1 | -
ZN2t4: Zinc transport out via antiport | Zinc [cytosol] + H+ [extracellular space] + Potassium [extracellular space] -> H+ [cytosol] + Potassium [cytosol] + Zinc [extracellular space] | several | - | WP_009773800.1 | -
ZNabc: Zinc transport via ABC system | ATP [cytosol] + H2O [cytosol] + Zinc [extracellular space] -> ADP [cytosol] + H+ [cytosol] + Phosphate [cytosol] + Zinc [cytosol] | several | 3.6.3.5 | - | -
Cuabc: Copper transport via ABC system | ATP [cytosol] + H2O [cytosol] + Cu2+ [extracellular space] -> ADP [cytosol] + Cu2+ [cytosol] + H+ [cytosol] + Phosphate [cytosol] | several | 3.6.3.4 | WP_040799351.1 | -
Cut1: Copper export via ATPase | ATP [cytosol] + Cu2+ [cytosol] + H2O [cytosol] -> ADP [cytosol] + H+ [cytosol] + Phosphate [cytosol] + Cu2+ [extracellular space] | several | 3.6.3.4 | WP_009773517.1 or WP_040799351.1 | -